# Predicted complex MID1-MID2
Organism: Homo sapiens
Complex Portal accession: CPX-24860

Components:
MID1 (E3 ubiquitin-protein ligase MID1, UniProt O15344)
MID2 (E3 ubiquitin-protein ligase MID2, UniProt Q9UJV3)

hu.MAP: huMAP3_04489.1
Evidence: machine learning method evidence used in automatic assertion (ECO:0008004)